One subsystem of EMBL GEMs Pedobacter ruber DSM 24536, a genome-scale metabolic model of Pedobacter ruber DSM 24536: 3 reactions and 2 genes.
The model file names no subsystems; reactions are grouped by the subsystem or pathway that their identifiers have in BiGG, VMH, KEGG or MetaCyc, so a group may be only a fragment of its pathway.

1. FMN reductase  NADPH dependent
   FMN + H+ + Nicotinamide adenine dinucleotide phosphate - reduced -> Nicotinamide adenine dinucleotide phosphate + Flavin mononucleotide reduced  (cytosol)
   Genes: WP_090707167.1

2. Menauinol oxidase  72 protons
   4 H+ [cytosol] + 0.5 O2 [cytosol] + Menaquinol 7 [cytosol] -> H2O [cytosol] + 4 H+ [extracellular space] + Menaquinone 7 [cytosol]

3. NADH dehydrogenase  Menaquinone 7  no proton
   H+ + Nicotinamide adenine dinucleotide - reduced + Menaquinone 7 -> Nicotinamide adenine dinucleotide + Menaquinol 7  (cytosol)
   Genes: WP_090701823.1

Subsystem: Membrane bioenergetics